Poly-(R)-3-hydroxybutanoate biosynthesis in Salipaludibacillus aurantiacus

Class: Biopolymer metabolism. Proteins placed by automatic annotation (unreviewed entries).

Member. Genes: SAMN05518684_12039 (A0A1H9WVD1)
  (3R)-3-hydroxybutanoyl-CoA + [(3R)-hydroxybutanoate](n) = [(3R)-hydroxybutanoate](n+1) + CoA [RHEA:15405]
Other members. Genes: SAMN05518684_12037 (A0A1H9WV19)
